Organism: Oryza sativa japonica Nipponbare
Source: RiceCyc 3.0 (computationally predicted pathway/genome database)

Steps:
1. 2 trans, trans-farnesyl diphosphate => presqualene diphosphate + diphosphate (EC 2.5.1.21)
   enzyme: farnesyl-diphosphate farnesyltransferase, encoded by LOC_Os07g10130.1 (LOC_OS07G10130.1), LOC_Os03g59040.1 (LOC_OS03G59040.1)
2. presqualene diphosphate + NAD(P)H => squalene + NAD(P)+ + diphosphate (EC 2.5.1.21)
   enzyme: farnesyl-diphosphate farnesyltransferase, encoded by LOC_Os07g10130.1 (LOC_OS07G10130.1), LOC_Os03g59040.1 (LOC_OS03G59040.1)
3. squalene + NADPH + O2 => (S)-2,3-Epoxysqualene + NADP+ + H2O (EC 1.14.99.7)
   no enzyme is linked to this step in the database
4. (S)-2,3-Epoxysqualene => lanosterol (EC 5.4.99.7)
   no enzyme is linked to this step in the database
5. lanosterol + NADPH => 24,25-dihydrolanosterol + NADP+ (EC 1.3.1.72)
   no enzyme is linked to this step in the database
6. 24,25-dihydrolanosterol + O2 + NADPH => 4,4-dimethyl-14α-hydroxymethyl-5α-cholesta-8-en-3β-ol + H2O + NADP+ (EC 1.14.13.70)
   no enzyme is linked to this step in the database
7. 4,4-dimethyl-14α-hydroxymethyl-5α-cholesta-8-en-3β-ol + O2 + NADPH => 4,4-dimethyl-14α-formyl-5α-cholesta-8-en-3β-ol + 2 H2O + NADP+ (EC 1.14.13.70)
   no enzyme is linked to this step in the database
8. 4,4-dimethyl-14α-formyl-5α-cholesta-8-en-3β-ol + O2 + NADPH => 4,4-dimethyl-5-α-cholesta-8,14-dien-3-β-ol + formate + H2O + NADP+ (EC 1.14.13.70)
   no enzyme is linked to this step in the database
9. 4,4-dimethyl-5-α-cholesta-8,14-dien-3-β-ol + NADPH => 4,4-dimethyl-5α-cholesta-8-en-3-β-ol + NADP+ (EC 1.3.1.70)
   no enzyme is linked to this step in the database
10. 4,4-dimethyl-5α-cholesta-8-en-3-β-ol + O2 + NAD(P)H => 4α-hydroxymethyl-4β-methyl-5α-cholesta-8-en-3β-ol + H2O + NAD(P)+ (EC 1.14.13.72)
   enzyme: C-4 methyl sterol oxidase, encoded by LOC_Os11g48020.1 (LOC_OS11G48020.1), LOC_Os07g01150.1 (LOC_OS07G01150.1)
11. 4α-hydroxymethyl-4β-methyl-5α-cholesta-8-en-3β-ol + O2 + NAD(P)H => 4α-formyl-4β-methyl-5α-cholesta-8-en-3β-ol + 2 H2O + NAD(P)+ (EC 1.14.13.72)
   enzyme: C-4 methyl sterol oxidase, encoded by LOC_Os11g48020.1 (LOC_OS11G48020.1), LOC_Os07g01150.1 (LOC_OS07G01150.1)
12. 4α-formyl-4β-methyl-5α-cholesta-8-en-3β-ol + O2 + NAD(P)H => 4α-carboxy-4β-methyl-5α-cholesta-8-en-3β-ol + H2O + NAD(P)+ (EC 1.14.13.72)
   enzyme: C-4 methyl sterol oxidase, encoded by LOC_Os11g48020.1 (LOC_OS11G48020.1), LOC_Os07g01150.1 (LOC_OS07G01150.1)
13. 4α-carboxy-4β-methyl-5α-cholesta-8-en-3β-ol + NAD(P)+ => 4α-methyl-5α-cholesta-8-en-3-one + NAD(P)H + CO2 (EC 1.1.1.170)
   no enzyme is linked to this step in the database
14. 4α-methyl-5α-cholesta-8-en-3-one + NADPH => 4α-methyl-cholesta-8-enol + NADP+ (EC 1.1.1.270)
   no enzyme is linked to this step in the database
15. 4α-methyl-cholesta-8-enol + O2 + NAD(P)H => 4α-hydroxymethyl-5α-cholesta-8-en-3β-ol + H2O + NAD(P)+ (EC 1.14.13.72)
   enzyme: C-4 methyl sterol oxidase, encoded by LOC_Os11g48020.1 (LOC_OS11G48020.1), LOC_Os07g01150.1 (LOC_OS07G01150.1)
16. 4α-hydroxymethyl-5α-cholesta-8-en-3β-ol + O2 + NAD(P)H => 4α-formyl-5α-cholesta-8-en-3β-ol + 2 H2O + NAD(P)+ (EC 1.14.13.72)
   enzyme: C-4 methyl sterol oxidase, encoded by LOC_Os11g48020.1 (LOC_OS11G48020.1), LOC_Os07g01150.1 (LOC_OS07G01150.1)
17. 4α-formyl-5α-cholesta-8-en-3β-ol + O2 + NAD(P)H => 4α-carboxy-5α-cholesta-8-en-3β-ol + H2O + NAD(P)+ (EC 1.14.13.72)
   enzyme: C-4 methyl sterol oxidase, encoded by LOC_Os11g48020.1 (LOC_OS11G48020.1), LOC_Os07g01150.1 (LOC_OS07G01150.1)
18. 4α-carboxy-5α-cholesta-8-en-3β-ol + NAD(P)+ => 5α-cholesta-8-en-3-one + CO2 + NAD(P)H (EC 1.1.1.170)
   no enzyme is linked to this step in the database
19. 5α-cholesta-8-en-3-one + NADPH => zymostenol + NADP+ (EC 1.1.1.270)
   no enzyme is linked to this step in the database
20. zymostenol => lathosterol (EC 5.3.3.5)
   enzyme: 3-beta-hydroxysteroid-delta-isomerase, putative, expressed, encoded by LOC_Os01g01369.1 (LOC_OS01G01369.1)
21. lathosterol + NAD(P)H + O2 => 7-dehydro-cholesterol + NAD(P)+ + H2O (EC 1.14.21.6)
   no enzyme is linked to this step in the database
22. 7-dehydro-cholesterol + NADPH => cholesterol + NADP+ (EC 1.3.1.21)
   no enzyme is linked to this step in the database

Genes (5): LOC_Os07g10130.1, LOC_Os03g59040.1, LOC_Os11g48020.1, LOC_Os07g01150.1, LOC_Os01g01369.1

Pathway name: cholesterol biosynthesis II (via 24,25-dihydrolanosterol)

Identifier: PWY66-3
Pathway class: Sterol Biosynthesis
Linked pathways: lanosterol -> cholesterol biosynthesis III (via desmosterol) -> cholesterol biosynthesis I; trans, trans-farnesyl diphosphate -> trans,trans-farnesyl diphosphate biosynthesis
Expected taxonomic range: Metazoa
Evidence: computational
